UDP-N-acetyl-alpha-D-glucosamine biosynthesis in Baryphthengus martii

Class: Nucleotide-sugar biosynthesis. Proteins placed by automatic annotation (unreviewed entries).

Sub-pathway: N-acetyl-alpha-D-glucosamine 1-phosphate from alpha-D-glucosamine 6-phosphate (route I)
Step 1 of 2: glucosamine-phosphate N-acetyltransferase (EC 2.3.1.4). Genes: Gnpnat1 (BARMAR_R10741, A0A7K9EQI0)
  D-glucosamine 6-phosphate + acetyl-CoA = N-acetyl-D-glucosamine 6-phosphate + CoA + H(+) [RHEA:10292]
Step 2 of 2: phosphoacetylglucosamine mutase (EC 5.4.2.3). Genes: Pgm3 (BARMAR_R13777, A0A7K9E1H1)
  N-acetyl-alpha-D-glucosamine 1-phosphate = N-acetyl-D-glucosamine 6-phosphate [RHEA:23804]

Sub-pathway: alpha-D-glucosamine 6-phosphate from D-fructose 6-phosphate
Step 1 of 1: glutamine--fructose-6-phosphate transaminase (isomerizing) (EC 2.6.1.16). Genes: Gfpt2 (BARMAR_R10017, A0A7K9EHP8)
  D-fructose 6-phosphate + L-glutamine = D-glucosamine 6-phosphate + L-glutamate [RHEA:13237]
